# Secondary metabolism > phenolics > flavonoid biosynthesis > anthocyanidins > leucoanthocyanidin reductase

Organism: Ceratophyllum demersum
Source: MapMan bin assignment (PLAZA 5.0)

Genes assigned to this bin (2):
- CDE05G0446
- CDE05G2344

Identifier: 9.2.2.10.4
Parent bin: Secondary metabolism > phenolics > flavonoid biosynthesis > anthocyanidins
